# Peroxisome - Promicromonospora sp. Populi
KEGG pathway prou04146
Organism: Promicromonospora sp. Populi (Prokaryotes > Bacteria > Actinomycetota > Promicromonospora)
Genes are placed on KEGG's reference pathway by orthology. The organism may not use every step.
Only part of this genome's gene assignments is listed here.
Class: Cellular Processes > Transport and catabolism

Genes
  AB1046_07345: hydroxymethylglutaryl-CoA lyase [K01640; EC 4.1.3.4]
  nudC (AB1046_20820): NAD+ diphosphatase [K03426; EC 3.6.1.22]
  AB1046_01860: catalase [K03781; EC 1.11.1.6]
